Organism: Vitis vinifera. PlantSEED functional roles with their genes and reactions; genes were assigned by protein similarity to curated Arabidopsis enzymes.

Hexokinase (EC 2.7.1.1)
  genes: GSVIVT01031551001, GSVIVT01015297001, GSVIVT01016971001
  ATP + beta-D-Glucose <=> ADP + H+ + beta-D-Glucose 6-phosphate
  ATP + MANNOSE <=> ADP + H+ + D-mannose-6-phosphate
  ATP + alpha-D-Galactose <=> ADP + H+ + D-Galactose 1-phosphate
  ATP + alpha-D-Glucose <=> ADP + H+ + alpha-D-Glucose 6-phosphate
  ATP + beta-D-Fructose <=> ADP + H+ + beta-D-Fructose 6-phosphate
Mannose-6-phosphate isomerase (EC 5.3.1.8)
  genes: GSVIVT01011870001, GSVIVT01031017001
  D-mannose-6-phosphate <=> beta-D-Fructose 6-phosphate

PlantSEED subsystem: D-mannitol and D-mannose degradation.
Class: Carbohydrates
MetaCyc pathways covered: D-mannose degradation; mannitol degradation II